Glycosylphosphatidylinositol-anchor biosynthesis in Tupaia belangeri chinensis

Class: Glycolipid biosynthesis. Proteins placed by automatic annotation (unreviewed entries).

Other members. Genes: TREES_T100018311 (L8Y6I7), TREES_T100003580 (L8YAJ9), TREES_T100021905 (L9JBC3), TREES_T100011055 (L9JGD7), TREES_T100021716 (L9JKQ0), TREES_T100007777 (L9KJC2), TREES_T100003983 (L9KYJ0), TREES_T100008604 (L9L347), TREES_T100007501 (L9L3B6), TREES_T100010564 (L9L520), TREES_T100015821 (L9L727), TREES_T100020247 (L9L9B6)
